Organism: Malonomonas rubra DSM 5091. Proteins placed by automatic annotation (unreviewed entries).

Member: tRNA-guanosine(34) preQ1 transglycosylase (EC 2.4.2.29). Genes: tgt (SAMN02745165_00287, A0A1M6BSW5), tgt (SAMN02745165_00496, A0A1M6CE40)
  7-aminomethyl-7-carbaguanine + guanosine(34) in tRNA = 7-aminomethyl-7-carbaguanosine(34) in tRNA + guanine [RHEA:24104]
Member: S-adenosylmethionine:tRNA ribosyltransferase-isomerase (EC 2.4.99.17). Genes: queA (SAMN02745165_00497, A0A1M6CDZ6)
  7-aminomethyl-7-carbaguanosine(34) in tRNA + S-adenosyl-L-methionine = epoxyqueuosine(34) in tRNA + adenine + L-methionine + 2 H(+) [RHEA:32155]
Member: epoxyqueuosine reductase (EC 1.17.99.6). Genes: queH (SAMN02745165_03155, A0A1M6M499)
  epoxyqueuosine(34) in tRNA + AH2 = queuosine(34) in tRNA + A + H2O [RHEA:32159]
Other members. Genes: SAMN02745165_03078 (A0A1M6LT78)

Pathway: tRNA-queuosine biosynthesis (trna modification) in Malonomonas rubra DSM 5091.
